L-threonine biosynthesis in Haloarcula quadrata

Class: Amino-acid biosynthesis. Proteins placed by automatic annotation (unreviewed entries).

Sub-pathway: L-threonine from L-aspartate
Step 1 of 5: aspartate kinase (EC 2.7.2.4). Genes: BDK61_0468 (A0A495R1J9)
  L-aspartate + ATP = 4-phospho-L-aspartate + ADP [RHEA:23776]
Step 4 of 5: homoserine kinase (EC 2.7.1.39). Genes: thrB (BDK61_3370, A0A495R9D1)
  L-homoserine + ATP = O-phospho-L-homoserine + ADP + H(+) [RHEA:13985]

Not placed at a step:
Other members. Genes: BDK61_0464 (A0A495R1R4), BDK61_0730 (A0A495R294)
